# Terpenoid backbone biosynthesis - Mameliella alba
KEGG pathway malu00900
Organism: Mameliella alba (Prokaryotes > Bacteria > Alphaproteobacteria > Mameliella)
Projected from a reference pathway through KEGG orthologs, so not all of it need apply to this organism.
Class: Metabolism > Metabolism of terpenoids and polyketides

Terpenoids, also known as isoprenoids, are a large class of natural products consisting of isoprene (C5) units. There are two biosynthetic pathways, the mevalonate pathway and the non-mevalonate pathway or the MEP/DOXP pathway, for the terpenoid building blocks: isopentenyl diphosphate (IPP) and dimethylallyl diphosphate (DMAPP). The action of prenyltransferases then generates higher-order building blocks: geranyl diphosphate (GPP), farsenyl diphosphate (FPP), and geranylgeranyl diphosphate (GGPP), which are the precursors of monoterpenoids (C10), sesquiterpenoids (C15), and diterpenoids (C20), respectively. Condensation of these building blocks gives rise to the precursors of sterols (C30) and carotenoids (C40). The MEP/DOXP pathway is absent in higher animals and fungi, but in green plants the MEP/DOXP and mevalonate pathways co-exist in separate cellular compartments. The MEP/DOXP pathway, operating in the plastids, is responsible for the formation of essential oil monoterpenes and linalyl acetate, some sesquiterpenes, diterpenes, and carotenoids and phytol. The mevalonate pathway, operating in the cytosol, gives rise to triterpenes, sterols, and most sesquiterpenes.

[C5 isoprenoid biosynthesis, non-mevalonate pathway (module M00096, complete in this genome)]
1. D-Glyceraldehyde 3-phosphate + Pyruvate <=> 1-Deoxy-D-xylulose 5-phosphate. Pyruvate + D-Glyceraldehyde 3-phosphate <=> 1-Deoxy-D-xylulose 5-phosphate + CO2 (R05636, EC 2.2.1.7). Catalysed by 1-deoxy-D-xylulose-5-phosphate synthase: dxs1 (KU6B_16520), dxs (KU6B_42340).
2. 1-Deoxy-D-xylulose 5-phosphate => 2-C-Methyl-D-erythritol 4-phosphate. 2-C-Methyl-D-erythritol 4-phosphate + NADP+ <=> 1-Deoxy-D-xylulose 5-phosphate + NADPH + H+ (R05688, EC 1.1.1.267). Catalysed by 1-deoxy-D-xylulose-5-phosphate reductoisomerase: dxr (KU6B_28880).
3. 2-C-Methyl-D-erythritol 4-phosphate => 4-(Cytidine 5'-diphospho)-2-C-methyl-D-erythritol. 2-C-Methyl-D-erythritol 4-phosphate + CTP <=> 4-(Cytidine 5'-diphospho)-2-C-methyl-D-erythritol + Diphosphate (R05633, EC 2.7.7.60). Catalysed by 2-C-methyl-D-erythritol 4-phosphate cytidylyltransferase / 2-C-methyl-D-erythritol 2,4-cyclodiphosphate synthase: ispDF (KU6B_30930).
4. 4-(Cytidine 5'-diphospho)-2-C-methyl-D-erythritol => 2-Phospho-4-(cytidine 5'-diphospho)-2-C-methyl-D-erythritol. 4-(Cytidine 5'-diphospho)-2-C-methyl-D-erythritol + ATP <=> 2-Phospho-4-(cytidine 5'-diphospho)-2-C-methyl-D-erythritol + ADP (R05634, EC 2.7.1.148). Catalysed by 4-diphosphocytidyl-2-C-methyl-D-erythritol kinase: ispE (KU6B_45690).
5. 2-Phospho-4-(cytidine 5'-diphospho)-2-C-methyl-D-erythritol => 2-C-Methyl-D-erythritol 2,4-cyclodiphosphate. 2-Phospho-4-(cytidine 5'-diphospho)-2-C-methyl-D-erythritol <=> 2-C-Methyl-D-erythritol 2,4-cyclodiphosphate + CMP (R05637, EC 4.6.1.12). Catalysed by 2-C-methyl-D-erythritol 4-phosphate cytidylyltransferase / 2-C-methyl-D-erythritol 2,4-cyclodiphosphate synthase: ispDF.
6. 2-C-Methyl-D-erythritol 2,4-cyclodiphosphate => 1-Hydroxy-2-methyl-2-butenyl 4-diphosphate. 2-C-Methyl-D-erythritol 2,4-cyclodiphosphate + 2 Reduced ferredoxin <=> 1-Hydroxy-2-methyl-2-butenyl 4-diphosphate + H2O + 2 Oxidized ferredoxin (R08689, EC 1.17.7.1). Catalysed by (E)-4-hydroxy-3-methylbut-2-enyl-diphosphate synthase: ispG (KU6B_26190). Alternatively: 1-Hydroxy-2-methyl-2-butenyl 4-diphosphate + H2O + Oxidized flavodoxin <=> 2-C-Methyl-D-erythritol 2,4-cyclodiphosphate + Reduced flavodoxin (R10859, EC 1.17.7.3). Catalysed by (E)-4-hydroxy-3-methylbut-2-enyl-diphosphate synthase: ispG.
7. 1-Hydroxy-2-methyl-2-butenyl 4-diphosphate => Isopentenyl diphosphate. 1-Hydroxy-2-methyl-2-butenyl 4-diphosphate + 2 Reduced ferredoxin + 2 H+ <=> Isopentenyl diphosphate + 2 Oxidized ferredoxin + H2O (R05884, EC 1.17.7.4). Catalysed by 4-hydroxy-3-methylbut-2-en-1-yl diphosphate reductase: ispH (KU6B_08280).
8. Isopentenyl diphosphate <=> Dimethylallyl diphosphate (R01123, EC 5.3.3.2). Catalysed by isopentenyl-diphosphate Delta-isomerase: idi (KU6B_00980).

[C10-C20 isoprenoid biosynthesis, bacteria (module M00364, complete in this genome)]
1. Dimethylallyl diphosphate + Isopentenyl diphosphate => Geranyl diphosphate. Dimethylallyl diphosphate + Isopentenyl diphosphate <=> Diphosphate + Geranyl diphosphate (R01658, EC 2.5.1.1). Catalysed by farnesyl diphosphate synthase: ispA (KU6B_42330); geranylgeranyl diphosphate synthase, type II: crtE (KU6B_16400).
2. Geranyl diphosphate + Isopentenyl diphosphate => trans,trans-Farnesyl diphosphate. Geranyl diphosphate + Isopentenyl diphosphate <=> Diphosphate + trans,trans-Farnesyl diphosphate (R02003, EC 2.5.1.10). Catalysed by farnesyl diphosphate synthase: ispA; geranylgeranyl diphosphate synthase, type II: crtE.
3. trans,trans-Farnesyl diphosphate + Isopentenyl diphosphate => Geranylgeranyl diphosphate. trans,trans-Farnesyl diphosphate + Isopentenyl diphosphate <=> Diphosphate + Geranylgeranyl diphosphate (R02061, EC 2.5.1.29). Catalysed by geranylgeranyl diphosphate synthase, type II: crtE.

[Further reactions]
Acetyl-CoA <=> Acetoacetyl-CoA. 2 Acetyl-CoA <=> CoA + Acetoacetyl-CoA (R00238, EC 2.3.1.9). Catalysed by acetyl-CoA C-acetyltransferase: KU6B_49090, KU6B_01000, KU6B_12730, KU6B_38000, KU6B_42780, KU6B_42790, KU6B_45610.
(S)-3-Hydroxy-3-methylglutaryl-CoA => (R)-Mevalonate. (R)-Mevalonate + CoA + 2 NADP+ <=> (S)-3-Hydroxy-3-methylglutaryl-CoA + 2 NADPH + 2 H+ (R02082, EC 1.1.1.34). Catalysed by hydroxymethylglutaryl-CoA reductase (NADPH): KU6B_29570.
trans-Anhydromevalonate 5-phosphate => Isopentenyl phosphate. trans-Anhydromevalonate 5-phosphate <=> Isopentenyl phosphate + CO2 (R12895, EC 4.1.1.126). Catalysed by flavin prenyltransferase: ubiX (KU6B_09800).
1-Hydroxy-2-methyl-2-butenyl 4-diphosphate => Dimethylallyl diphosphate. Dimethylallyl diphosphate + 2 Oxidized ferredoxin + H2O <=> 1-Hydroxy-2-methyl-2-butenyl 4-diphosphate + 2 Reduced ferredoxin + 2 H+ (R08210, EC 1.17.7.4). Catalysed by 4-hydroxy-3-methylbut-2-en-1-yl diphosphate reductase: ispH.
trans,trans-Farnesyl diphosphate => di-trans,poly-cis-Undecaprenyl diphosphate. trans,trans-Farnesyl diphosphate + 8 Isopentenyl diphosphate <=> di-trans,poly-cis-Undecaprenyl diphosphate + 8 Diphosphate (R06447, EC 2.5.1.31). Catalysed by undecaprenyl diphosphate synthase: uppS (KU6B_28900).
trans,trans-Farnesyl diphosphate => all-trans-Octaprenyl diphosphate. trans,trans-Farnesyl diphosphate + 5 Isopentenyl diphosphate <=> all-trans-Octaprenyl diphosphate + 5 Diphosphate (R09248, EC 2.5.1.90). Catalysed by octaprenyl-diphosphate synthase: KU6B_45680.
Geranylgeranyl diphosphate => Phytyl diphosphate. Geranylgeranyl diphosphate + 3 H+ + 3 NADPH <=> Phytyl diphosphate + 3 NADP+ (R02063, EC 1.3.1.83). Catalysed by geranylgeranyl diphosphate/geranylgeranyl-bacteriochlorophyllide a reductase: KU6B_16760.

[Compounds on the reference map, across all species]
Pyruvate; Acetyl-CoA; D-Glyceraldehyde 3-phosphate; Isopentenyl diphosphate; Dimethylallyl diphosphate; Acetoacetyl-CoA; Geranyl diphosphate; Geranylgeranyl diphosphate; (S)-3-Hydroxy-3-methylglutaryl-CoA; (R)-Mevalonate; trans,trans-Farnesyl diphosphate; (R)-5-Phosphomevalonate; (2E,6E)-Farnesol; (R)-5-Diphosphomevalonate; all-trans-Hexaprenyl diphosphate; cis-1,4-Polyisoprene; 2-trans,6-trans-Farnesal; all-trans-Nonaprenyl diphosphate; all-trans-Octaprenyl diphosphate; all-trans-Heptaprenyl diphosphate; Protein C-terminal S-farnesyl-L-cysteine; di-trans,poly-cis-Undecaprenyl diphosphate; Protein C-terminal S-farnesyl-L-cysteine methyl ester; Phytyl diphosphate; ditrans,polycis-Polyprenyl diphosphate; Polyprenol; 2-C-Methyl-D-erythritol 4-phosphate; 4-(Cytidine 5'-diphospho)-2-C-methyl-D-erythritol; 2-Phospho-4-(cytidine 5'-diphospho)-2-C-methyl-D-erythritol; 1-Deoxy-D-xylulose 5-phosphate; 2-C-Methyl-D-erythritol 2,4-cyclodiphosphate; 1-Hydroxy-2-methyl-2-butenyl 4-diphosphate; Isoprene; 2-cis,6-trans-Farnesyl diphosphate; all-trans-Decaprenyl diphosphate; trans,octacis-Decaprenyl diphosphate; Farnesylcysteine; 2-cis,6-cis-Farnesyl diphosphate; tritrans,heptacis-Undecaprenyl diphosphate; trans,polycis-Polyprenyl diphosphate; S-Farnesyl protein; trans,trans-Farnesyl phosphate; Isopentenyl phosphate; (R)-Mevalonate 3-phosphate; (R)-Mevalonate 3,5-bisphosphate; trans-Anhydromevalonate 5-phosphate

[Modules complete in this genome]
C10-C20 isoprenoid biosynthesis, bacteria (M00364)
C5 isoprenoid biosynthesis, non-mevalonate pathway (M00096)

[Related pathways]
Glycolysis / Gluconeogenesis; Ubiquinone and other terpenoid-quinone biosynthesis; Cysteine and methionine metabolism; Carotenoid biosynthesis
